Organism: Methylobacterium aquaticum. Proteins placed by automatic annotation (unreviewed entries).

Sub-pathway: (S)-tetrahydrodipicolinate from L-aspartate
Step 1 of 4: aspartate kinase (EC 2.7.2.4). Genes: lysC (Maq22A_c01955, A0A0C6FFS2), VP06_18640 (A0A0J6SE14)
  L-aspartate + ATP = 4-phospho-L-aspartate + ADP [RHEA:23776]
Step 2 of 4: aspartate-semialdehyde dehydrogenase (EC 1.2.1.11). Genes: asd (Maq22A_c10880, A0A0C6EYV8), asd (VP06_15945, A0A0J6SJ82)
  L-aspartate 4-semialdehyde + phosphate + NADP(+) = 4-phospho-L-aspartate + NADPH + H(+) [RHEA:24284]
Step 3 of 4: 4-hydroxy-tetrahydrodipicolinate synthase (EC 4.3.3.7). Genes: dapA (Maq22A_c17425, A0A0C6F1V2), dapA (Maq22A_c19775, A0A0C6F2Z3), dapA (VP06_27535, A0A0J6S4N4), dapA (VP06_06945, A0A0J6SX32)
  L-aspartate 4-semialdehyde + pyruvate = (2S,4S)-4-hydroxy-2,3,4,5-tetrahydrodipicolinate + H2O + H(+) [RHEA:34171]
Step 4 of 4: 4-hydroxy-tetrahydrodipicolinate reductase (EC 1.17.1.8). Genes: dapB (Maq22A_c24360, A0A0C6FX27), dapB (VP06_18845, A0A0J6SDL5)
  (S)-2,3,4,5-tetrahydrodipicolinate + NAD(+) + H2O = (2S,4S)-4-hydroxy-2,3,4,5-tetrahydrodipicolinate + NADH + H(+) [RHEA:35323]
  (S)-2,3,4,5-tetrahydrodipicolinate + NADP(+) + H2O = (2S,4S)-4-hydroxy-2,3,4,5-tetrahydrodipicolinate + NADPH + H(+) [RHEA:35331]

Sub-pathway: LL-2,6-diaminopimelate from (S)-tetrahydrodipicolinate (succinylase route)
Step 1 of 3: 2,3,4,5-tetrahydropyridine-2,6-dicarboxylate N-succinyltransferase (EC 2.3.1.117). Genes: dapD (Maq22A_c00950, A0A0C6FM78), dapD (VP06_00185, A0A0J6T340)
  (S)-2,3,4,5-tetrahydrodipicolinate + succinyl-CoA + H2O = (S)-2-succinylamino-6-oxoheptanedioate + CoA [RHEA:17325]
Step 3 of 3: succinyl-diaminopimelate desuccinylase (EC 3.5.1.18). Genes: argE (Maq22A_c22330, A0A0C6FW73), dapE (VP06_07140, A0A0J6SWX5)
  N-succinyl-(2S,6S)-2,6-diaminopimelate + H2O = (2S,6S)-2,6-diaminopimelate + succinate [RHEA:22608]

Sub-pathway: DL-2,6-diaminopimelate from LL-2,6-diaminopimelate
Step 1 of 1: diaminopimelate epimerase (EC 5.1.1.7). Genes: dapF (Maq22A_c07135, A0A0C6F8T8), dapF (VP06_13585, A0A0J6V741)
  (2S,6S)-2,6-diaminopimelate = meso-2,6-diaminopimelate [RHEA:15393]

Sub-pathway: L-lysine from DL-2,6-diaminopimelate
Step 1 of 1: diaminopimelate decarboxylase (EC 4.1.1.20). Genes: lysA (Maq22A_c25880, A0A0C6F5L6), lysA (VP06_15220, A0A0J6V520)
  meso-2,6-diaminopimelate + H(+) = L-lysine + CO2 [RHEA:15101]

Pathway: L-lysine biosynthesis via DAP pathway (amino-acid biosynthesis) in Methylobacterium aquaticum.
